Isopentenyl diphosphate biosynthesis via DXP pathway in Frigoriglobus tundricola

Class: Isoprenoid biosynthesis. Proteins placed by automatic annotation (unreviewed entries).

Sub-pathway: isopentenyl diphosphate from 1-deoxy-D-xylulose 5-phosphate
Step 1 of 6: 1-deoxy-D-xylulose-5-phosphate reductoisomerase (EC 1.1.1.267). Genes: dxr (FTUN_4636, A0A6M5YVZ2)
  2-C-methyl-D-erythritol 4-phosphate + NADP(+) = 1-deoxy-D-xylulose 5-phosphate + NADPH + H(+) [RHEA:13717]
Step 2 of 6: 2-C-methyl-D-erythritol 4-phosphate cytidylyltransferase (EC 2.7.7.60). Genes: ispD (FTUN_8657, A0A6M5Z432)
  2-C-methyl-D-erythritol 4-phosphate + CTP + H(+) = 4-CDP-2-C-methyl-D-erythritol + diphosphate [RHEA:13429]
Step 3 of 6: 4-(cytidine 5'-diphospho)-2-C-methyl-D-erythritol kinase (EC 2.7.1.148). Genes: ispE (FTUN_4467, A0A6M5YS48)
  4-CDP-2-C-methyl-D-erythritol + ATP = 4-CDP-2-C-methyl-D-erythritol 2-phosphate + ADP + H(+) [RHEA:18437]
Step 4 of 6: 2-C-methyl-D-erythritol 2,4-cyclodiphosphate synthase (EC 4.6.1.12). Genes: ispF (FTUN_3702, A0A6M5YRZ5)
  4-CDP-2-C-methyl-D-erythritol 2-phosphate = 2-C-methyl-D-erythritol 2,4-cyclic diphosphate + CMP [RHEA:23864]
Step 5 of 6: (E)-4-hydroxy-3-methylbut-2-enyl-diphosphate synthase (flavodoxin) (EC 1.17.7.3). Genes: ispG (FTUN_0161, A0A6M5YGE5)
  (2E)-4-hydroxy-3-methylbut-2-enyl diphosphate + oxidized [flavodoxin] + H2O + 2 H(+) = 2-C-methyl-D-erythritol 2,4-cyclic diphosphate + reduced [flavodoxin] [RHEA:43604]
Step 6 of 6: 4-hydroxy-3-methylbut-2-enyl diphosphate reductase (EC 1.17.7.4). Genes: ispH (FTUN_7762, A0A6M5Z171)
  isopentenyl diphosphate + 2 oxidized [2Fe-2S]-[ferredoxin] + H2O = (2E)-4-hydroxy-3-methylbut-2-enyl diphosphate + 2 reduced [2Fe-2S]-[ferredoxin] + 2 H(+) [RHEA:24488]
  dimethylallyl diphosphate + 2 oxidized [2Fe-2S]-[ferredoxin] + H2O = (2E)-4-hydroxy-3-methylbut-2-enyl diphosphate + 2 reduced [2Fe-2S]-[ferredoxin] + 2 H(+) [RHEA:24825]
